One subsystem of EMBL GEMs Agrococcus jejuensis DSM 22002, a genome-scale metabolic model of Agrococcus jejuensis DSM 22002: 3 reactions and 5 genes.
The model file names no subsystems; reactions are grouped by the subsystem or pathway that their identifiers have in BiGG, VMH, KEGG or MetaCyc, so a group may be only a fragment of its pathway.

- H2O + Cellobiose => 2 D-Glucose in the cytosol. Beta-glucosidase (EC 3.2.1.74), encoded by WP_092502833.1 or WP_092506793.1.
- H2O + Maltose => 2 D-Glucose in the cytosol. Alpha glucosidase (EC 3.2.1.20), encoded by WP_092502786.1 or WP_092505057.1.
- Maltose + Phosphate => D-Glucose + Beta D Glucose 1 phosphate in the cytosol. Maltose phosphorylase (EC 2.4.1.8), encoded by WP_092504109.1.

Genes: WP_092502833.1, WP_092506793.1, WP_092502786.1, WP_092505057.1, WP_092504109.1

Subsystem: Starch and sucrose metabolism